biotin-carboxyl carrier protein assembly

Organism: Zea mays CML52
Source: MaizeGDB_E2P2_CML52 E2P2 pathway table (computationally predicted pathway/genome database)

Identifier: PWY0-1264
Synonyms: BCCP assembly; [biotin-carboxyl carrier protein]
Pathway class: Generation of Precursor Metabolites and Energy
Linked pathways: acetyl-CoA -> pyruvate decarboxylation to acetyl CoA; malonyl-CoA -> fatty acid biosynthesis initiation I
Evidence in the reference record: experimental

Summary (from the reference record of this pathway):
General Background Biotin-dependent carboxylases constitute a group of enzymes with many common features in structure and mechanism. These enzymes have been identified in prokaryotic and eukaryotic organisms. Some members of this family include acetyl-CoA carboxylase, propionyl-CoA carboxylase, pyruvate decarboxylase and the Propionibacterium freudenreichii transcarboxylase [PMID 8366018]. These enzymes are involved in various metabolic reactions such as lipogenesis, gluconeogenesis, and amino acid metabolism. Another group of bioin-dependent enzymes are the decarboxylases mediating sodium transport [PMID 2896195] (for an example, see biotin-dependent malonate decarboxylase from Malonomonas rubra). The different biotin-dependent enzymes have different architectures in different organisms. For example, eukaryotic acetyl-CoA carboxylases contain three functional modules in one large polypeptide (biotin carboxylase/biotin-carboxyl-carrier protein/carboxyltransferase), eukaryotic propionyl-CoA-carboxylases and bifunctional acetyl/propionyl-CoA carboxylases of Mycobacteria are composed of a coupled biotin carboxylase/biotin-carboxyl-carrier protein polypeptide and separate carboxyltransferase proteins, while all the subunits of Escherichia coli acetyl-CoA carboxylase exist as single proteins [PMID 8102604, 7909542, 8772169]. About This Pathway The enzyme acetyl-CoA carboxylase is one of the key enzymes in the biosynthesis of fatty acids (see superpathway of fatty acid biosynthesis initiation (E. coli)). The Escherichia coli K-12 enzyme complex is composed of two catalytic units and one carrier protein, encoded by four different genes. The catalytic units are biotin carboxylase (BC), a homodimer encoded by the accC gene, and acetyl-CoA carboxylase (ACCT), an α2β2 tetramer, encoded by the accA and accD genes. The carrier protein is the biotin carboxyl carrier protein (BCCP), a homodimer encoded by the accB gene. The BCCP monomer is biotinylated by the enzyme biotin-[acetyl-CoA-carboxylase] ligase. Following dimerization of the biotinylated monomers, biotin carboxylase (BC) catalyzes the addition of CO2 to the carrier protein dimer, forming a carboxylated-biotinylated [BCCP dimer] (carboxy-BCCP). a carboxylated-biotinylated [BCCP dimer] in turn is the substrate for ACCT, which transfers the carboxy group to acetyl-CoA, resulting in the formation of malonyl-CoA and the regeneration of biotin carboxyl carrier protein (dimer). Both biotinylation and carboxylation of the carrier protein require ATP, while the last step, transfer of the carboxy group to acetyl-CoA, does not [PMID 15749055]. The pathway has been summarized by the EC reaction 6.4.1.2, as follows: ATP + acetyl-CoA + hydrogencarbonate → malonyl-CoA + ADP + phosphate + H+

Reaction steps:
1. a [biotin carboxyl-carrier protein]-L-lysine + biotin + ATP => diphosphate + AMP + a [biotin carboxyl-carrier protein]-N6-biotinyl-L-lysine + H+ (EC 6.3.4.15; BIOTINLIG-RXN)
   enzyme: biotin--[biotin carboxyl-carrier protein] ligase, encoded by Zm00019ab222570
2. 2 [biotin carboxyl-carrier protein]-N6-biotinyl-L-lysine => a [biotin carboxyl-carrier-protein dimer]-N6-biotinyl-L-lysine (RXN-7101; spontaneous)
3. a [biotin carboxyl-carrier-protein dimer]-N6-biotinyl-L-lysine + hydrogen carbonate + ATP => phosphate + a [carboxyl-carrier protein dimer]-N6-carboxybiotinyl-L-lysine + ADP + H+ (EC 6.3.4.14; BIOTIN-CARBOXYL-RXN)
   enzyme: biotin carboxylase, encoded by Zm00019ab062840, Zm00019ab084000, Zm00019ab213730, Zm00019ab406000
   follows step 4
4. acetyl-CoA + a [carboxyl-carrier protein dimer]-N6-carboxybiotinyl-L-lysine => malonyl-CoA + a [biotin carboxyl-carrier-protein dimer]-N6-biotinyl-L-lysine (EC 2.1.3.15; RXN0-5055)
   no enzyme is linked to this step in the database

Genes (5): Zm00019ab222570, Zm00019ab062840, Zm00019ab084000, Zm00019ab213730, Zm00019ab406000
